D-glucarate degradation in Paraburkholderia acidisoli

Class: Carbohydrate acid metabolism. Proteins placed by automatic annotation (unreviewed entries).

Sub-pathway: 2,5-dioxopentanoate from D-glucarate
Step 1 of 2: glucarate dehydratase (EC 4.2.1.40). Genes: gudD (FAZ98_15235, A0A7Z2GKI4)
  D-glucarate = 5-dehydro-4-deoxy-D-glucarate + H2O [RHEA:14573]
Step 2 of 2: 5-dehydro-4-deoxyglucarate dehydratase (EC 4.2.1.41). Genes: kdgD (FAZ98_15240, A0A7Z2GK25)
  5-dehydro-4-deoxy-D-glucarate + H(+) = 2,5-dioxopentanoate + CO2 + H2O [RHEA:24608]
